Organism: Lotus japonicus
Source: MapMan bin assignment (MapMan store resource 543)

Genes assigned to this bin (1):
- lotjagi2g1v0106500

MapMan bin: Photosynthesis > photophosphorylation > chlororespiration > NADH dehydrogenase-like (NDH) complex > assembly and maintenance > assembly factor (NDF5)
Identifier: 1.1.8.1.6.7
Parent bin: Photosynthesis > photophosphorylation > chlororespiration > NADH dehydrogenase-like (NDH) complex > assembly and maintenance
